Carbohydrate-active enzymes of one genome, by CAZy family (locus or protein name [GenBank protein]).
Glycoside Hydrolases (GH) in 533 proteins; GlycosylTransferases (GT) in 739 proteins; Polysaccharide Lyases (PL) in 28 proteins; Carbohydrate Esterases (CE) in 72 proteins; Auxiliary Activitys (AA) in 110 proteins; Carbohydrate-Binding Modules (CBM) in 166 proteins

GH1 (39): RWHAP2_RWHAP2_CHRB5G006710 (fragment) [CAP4489455.1]; RWHAP2_RWHAP2_CHRB7G016090 [CAP4507326.1]; RWHAP2_RWHAP2_CHRB1G000610 [CAP4459596.1]; RWHAP2_RWHAP2_CHRB5G005740 (fragment) [CAP4489367.1]; RWHAP2_RWHAP2_CHRB5G103470 (fragment) [CAP4497801.1]; RWHAP2_RWHAP2_CHRB7G016180 (fragment) [CAP4507335.1]; RWHAP2_RWHAP2_CHRB5G095610 (fragment) [CAP4497118.1]; RWHAP2_RWHAP2_CHRB5G054570 [CAP4493640.1]; RWHAP2_RWHAP2_CHRB7G070940 [CAP4512065.1]; RWHAP2_RWHAP2_CHRB5G103540 [CAP4497807.1]; RWHAP2_RWHAP2_CHRB5G103450 (fragment) [CAP4497799.1]; RWHAP2_RWHAP2_CHRB5G054630 (fragment) [CAP4493644.1]; RWHAP2_RWHAP2_CHRB5G049590 [CAP4493190.1]; RWHAP2_RWHAP2_CHRB5G103590 (fragment) [CAP4497812.1]; RWHAP2_RWHAP2_CHRB6G036410 (fragment) [CAP4501587.1]; RWHAP2_RWHAP2_CHRB7G016770 (fragment) [CAP4507388.1]; RWHAP2_RWHAP2_CHRB2G112250 [CAP4476458.1]; RWHAP2_RWHAP2_CHRB5G054640 (fragment) [CAP4493645.1]; RWHAP2_RWHAP2_CHRB5G103600 [CAP4497813.1]; RWHAP2_RWHAP2_CHRB2G070550 (fragment) [CAP4472914.1]; RWHAP2_RWHAP2_CHRB2G112330 (fragment) [CAP4476465.1]; RWHAP2_RWHAP2_CHRB5G005770 (fragment) [CAP4489369.1]; RWHAP2_RWHAP2_CHRB2G112300 [CAP4476462.1]; RWHAP2_RWHAP2_CHRB7G002350 (fragment) [CAP4506143.1]; RWHAP2_RWHAP2_CHRB5G103570 [CAP4497810.1]; RWHAP2_RWHAP2_CHRB7G016190 [CAP4507336.1]; RWHAP2_RWHAP2_CHRB6G000030 [CAP4498510.1]; RWHAP2_RWHAP2_CHRB5G103560 [CAP4497809.1]; RWHAP2_RWHAP2_CHRB7G002390 (fragment) [CAP4506146.1]; RWHAP2_RWHAP2_CHRB2G112340 (fragment) [CAP4476466.1]; RWHAP2_RWHAP2_CHRB5G103580 (fragment) [CAP4497811.1]; RWHAP2_RWHAP2_CHRB4G054640 [CAP4486369.1]; RWHAP2_RWHAP2_CHRB4G070730 [CAP4487782.1]; RWHAP2_RWHAP2_CHRB5G103490 (fragment) [CAP4497803.1]; RWHAP2_RWHAP2_CHRB5G005780 (fragment) [CAP4489370.1]; RWHAP2_RWHAP2_CHRB5G103550 [CAP4497808.1]; RWHAP2_RWHAP2_CHRB1G000620 [CAP4459597.1]; RWHAP2_RWHAP2_CHRB3G030170 [CAP4479265.1]; RWHAP2_RWHAP2_CHRB5G078430 (fragment) [CAP4495696.1]
GH2 (2): RWHAP2_RWHAP2_CHRB3G006550 [CAP4477235.1]; RWHAP2_RWHAP2_CHRB1G013400 [CAP4460694.1]
GH3 (19): RWHAP2_RWHAP2_CHRB7G082470 (fragment) [CAP4513081.1]; RWHAP2_RWHAP2_CHRB6G011000 [CAP4499440.1]; RWHAP2_RWHAP2_CHRB5G067060 [CAP4494720.1]; RWHAP2_RWHAP2_CHRB7G057980 (fragment) [CAP4510954.1]; RWHAP2_RWHAP2_CHRB7G084210 [CAP4513232.1]; RWHAP2_RWHAP2_CHRB5G067010 (fragment) [CAP4494715.1]; RWHAP2_RWHAP2_CHRB5G018790 [CAP4490504.1]; RWHAP2_RWHAP2_CHRB7G079670 [CAP4512843.1]; RWHAP2_RWHAP2_CHRB7G058020 [CAP4510958.1]; RWHAP2_RWHAP2_CHRB5G105260 [CAP4497958.1]; RWHAP2_RWHAP2_CHRB5G067020 (fragment) [CAP4494716.1]; RWHAP2_RWHAP2_CHRB4G053750 (fragment) [CAP4486297.1]; RWHAP2_RWHAP2_CHRB3G061190 [CAP4481614.1]; RWHAP2_RWHAP2_CHRB2G034310 [CAP4469823.1]; RWHAP2_RWHAP2_CHRB3G061110 [CAP4481606.1]; RWHAP2_RWHAP2_CHRB4G052030 [CAP4486161.1]; RWHAP2_RWHAP2_CHRB5G091190 [CAP4496775.1]; RWHAP2_RWHAP2_CHRB5G105040 (fragment) [CAP4497938.1]; RWHAP2_RWHAP2_CHRB1G023930 [CAP4461589.1]
GH5 (11): RWHAP2_RWHAP2_CHRB2G081490 [CAP4473844.1]; RWHAP2_RWHAP2_CHRB5G090600 (fragment) [CAP4496735.1]; RWHAP2_RWHAP2_CHRB2G021910 [CAP4468783.1]; RWHAP2_RWHAP2_CHRB5G090590 (fragment) [CAP4496734.1]; RWHAP2_RWHAP2_CHRB4G063100 [CAP4487111.1]; RWHAP2_RWHAP2_CHRB3G011640 [CAP4477687.1]; RWHAP2_RWHAP2_CHRB2G057430 [CAP4471793.1]; RWHAP2_RWHAP2_CHRB2G042910 (fragment) [CAP4470562.1]; RWHAP2_RWHAP2_CHRB2G037350 (fragment) [CAP4470075.1]; RWHAP2_RWHAP2_CHRB6G072230 [CAP4504669.1]; RWHAP2_RWHAP2_CHRB7G079790 (fragment) [CAP4512854.1]
GH5+CBM92 (2): RWHAP2_RWHAP2_CHRB7G079750 (fragment) [CAP4512850.1]; RWHAP2_RWHAP2_CHRB2G037400 (fragment) [CAP4470077.1]
GH9 (29): RWHAP2_RWHAP2_CHRB1G074200 [CAP4465946.1]; RWHAP2_RWHAP2_CHRB6G063120 [CAP4503865.1]; RWHAP2_RWHAP2_CHRB6G028290 (fragment) [CAP4500882.1]; RWHAP2_RWHAP2_CHRB6G073740 (fragment) [CAP4504788.1]; RWHAP2_RWHAP2_CHRB7G022970 [CAP4507926.1]; RWHAP2_RWHAP2_CHRB7G010690 [CAP4506861.1]; RWHAP2_RWHAP2_CHRB6G085350 [CAP4505810.1]; RWHAP2_RWHAP2_CHRB5G054480 [CAP4493633.1]; RWHAP2_RWHAP2_CHRB7G049680 [CAP4510239.1]; RWHAP2_RWHAP2_CHRB1G074220 (fragment) [CAP4465948.1]; RWHAP2_RWHAP2_CHRB6G001850 [CAP4498674.1]; RWHAP2_RWHAP2_CHRB6G028240 [CAP4500877.1]; RWHAP2_RWHAP2_CHRB2G092240 (fragment) [CAP4474766.1]; RWHAP2_RWHAP2_CHRB4G077180 [CAP4488338.1]; RWHAP2_RWHAP2_CHRB6G073730 (fragment) [CAP4504787.1]; RWHAP2_RWHAP2_CHRB6G028280 (fragment) [CAP4500881.1]; RWHAP2_RWHAP2_CHRB4G082470 [CAP4488779.1]; RWHAP2_RWHAP2_CHRB1G074250 (fragment) [CAP4465951.1]; RWHAP2_RWHAP2_CHRB1G036260 [CAP4462660.1]; RWHAP2_RWHAP2_CHRB2G019920 (fragment) [CAP4468605.1]; RWHAP2_RWHAP2_CHRB2G094300 [CAP4474929.1]; RWHAP2_RWHAP2_CHRB2G092270 (fragment) [CAP4474769.1]; RWHAP2_RWHAP2_CHRB2G092280 (fragment) [CAP4474770.1]; RWHAP2_RWHAP2_CHRB1G074240 (fragment) [CAP4465950.1]; RWHAP2_RWHAP2_CHRB7G012250 [CAP4506984.1]; RWHAP2_RWHAP2_CHRB2G019930 [CAP4468606.1]; RWHAP2_RWHAP2_CHRB1G074230 (fragment) [CAP4465949.1]; RWHAP2_RWHAP2_CHRB2G092260 (fragment) [CAP4474768.1]; RWHAP2_RWHAP2_CHRB1G074210 [CAP4465947.1]
GH9+CBM49 (1): RWHAP2_RWHAP2_CHRB7G020890 [CAP4507748.1]
GH10 (1): RWHAP2_RWHAP2_CHRB6G011380 (fragment) [CAP4499473.1]
GH13 (12): RWHAP2_RWHAP2_CHRB6G015980 [CAP4499863.1]; RWHAP2_RWHAP2_CHRB2G070870 (fragment) [CAP4472943.1]; RWHAP2_RWHAP2_CHRB1G016310 (fragment) [CAP4460937.1]; RWHAP2_RWHAP2_CHRB1G032550 (fragment) [CAP4462331.1]; RWHAP2_RWHAP2_CHRB2G102610 [CAP4475639.1]; RWHAP2_RWHAP2_CHRB5G054190 [CAP4493606.1]; RWHAP2_RWHAP2_CHRB6G015850 [CAP4499852.1]; RWHAP2_RWHAP2_CHRB2G105040 (fragment) [CAP4475851.1]; RWHAP2_RWHAP2_CHRB6G008540 (fragment) [CAP4499243.1]; RWHAP2_RWHAP2_CHRB6G014260 (fragment) [CAP4499714.1]; RWHAP2_RWHAP2_CHRB6G075230 [CAP4504916.1]; RWHAP2_RWHAP2_CHRB6G015940 [CAP4499859.1]
GH14 (15): RWHAP2_RWHAP2_CHRB1G051410 [CAP4463994.1]; RWHAP2_RWHAP2_CHRB7G010990 [CAP4506885.1]; RWHAP2_RWHAP2_CHRB7G044420 (fragment) [CAP4509771.1]; RWHAP2_RWHAP2_CHRB2G061930 (fragment) [CAP4472169.1]; RWHAP2_RWHAP2_CHRB2G061950 (fragment) [CAP4472170.1]; RWHAP2_RWHAP2_CHRB7G011310 (fragment) [CAP4506911.1]; RWHAP2_RWHAP2_CHRB7G034130 (fragment) [CAP4508879.1]; RWHAP2_RWHAP2_CHRB1G051440 [CAP4463996.1]; RWHAP2_RWHAP2_CHRB7G011300 (fragment) [CAP4506910.1]; RWHAP2_RWHAP2_CHRB4G014640 (fragment) [CAP4482967.1]; RWHAP2_RWHAP2_CHRB7G035290 [CAP4508982.1]; RWHAP2_RWHAP2_CHRB2G096630 [CAP4475128.1]; RWHAP2_RWHAP2_CHRB4G047700 [CAP4485785.1]; RWHAP2_RWHAP2_CHRB4G014620 (fragment) [CAP4482966.1]; RWHAP2_RWHAP2_CHRB7G034830 (fragment) [CAP4508938.1]
GH16 (34): RWHAP2_RWHAP2_CHRB1G048380 [CAP4463718.1]; RWHAP2_RWHAP2_CHRB5G017800 [CAP4490409.1]; RWHAP2_RWHAP2_CHRB4G023830 [CAP4483751.1]; RWHAP2_RWHAP2_CHRB2G085820 [CAP4474213.1]; RWHAP2_RWHAP2_CHRB2G033720 [CAP4469772.1]; RWHAP2_RWHAP2_CHRB2G085930 [CAP4474222.1]; RWHAP2_RWHAP2_CHRB4G023850 [CAP4483753.1]; RWHAP2_RWHAP2_CHRB4G057180 (fragment) [CAP4486594.1]; RWHAP2_RWHAP2_CHRB3G045140 (fragment) [CAP4480537.1]; RWHAP2_RWHAP2_CHRB4G018480 [CAP4483303.1]; RWHAP2_RWHAP2_CHRB6G051190 [CAP4502832.1]; RWHAP2_RWHAP2_CHRB2G086660 [CAP4474285.1]; RWHAP2_RWHAP2_CHRB4G075410 [CAP4488186.1]; RWHAP2_RWHAP2_CHRB2G085900 (fragment) [CAP4474219.1]; RWHAP2_RWHAP2_CHRB4G077880 [CAP4488396.1]; RWHAP2_RWHAP2_CHRB2G096980 (fragment) [CAP4475156.1]; RWHAP2_RWHAP2_CHRB3G023950 [CAP4478732.1]; RWHAP2_RWHAP2_CHRB2G085940 [CAP4474223.1]; RWHAP2_RWHAP2_CHRB5G076610 [CAP4495545.1]; RWHAP2_RWHAP2_CHRB6G051240 (fragment) [CAP4502835.1]; RWHAP2_RWHAP2_CHRB2G085950 [CAP4474224.1]; RWHAP2_RWHAP2_CHRB4G023870 [CAP4483755.1]; RWHAP2_RWHAP2_CHRB7G041180 [CAP4509476.1]; RWHAP2_RWHAP2_CHRB5G005970 [CAP4489387.1]; RWHAP2_RWHAP2_CHRB2G085910 [CAP4474220.1]; RWHAP2_RWHAP2_CHRB4G037040 [CAP4484887.1]; RWHAP2_RWHAP2_CHRB2G096970 (fragment) [CAP4475155.1]; RWHAP2_RWHAP2_CHRB4G023880 [CAP4483756.1]; RWHAP2_RWHAP2_CHRB6G051200 (fragment) [CAP4502833.1]; RWHAP2_RWHAP2_CHRB2G009120 [CAP4467676.1]; RWHAP2_RWHAP2_CHRB4G023810 [CAP4483749.1]; RWHAP2_RWHAP2_CHRB4G023840 [CAP4483752.1]; RWHAP2_RWHAP2_CHRB4G057190 (fragment) [CAP4486595.1]; RWHAP2_RWHAP2_CHRB6G007670 [CAP4499172.1]
GH17 (32): RWHAP2_RWHAP2_CHRB3G041300 (fragment) [CAP4480214.1]; RWHAP2_RWHAP2_CHRB4G077560 [CAP4488369.1]; RWHAP2_RWHAP2_CHRB7G001640 (fragment) [CAP4506084.1]; RWHAP2_RWHAP2_CHRB5G070210 [CAP4494983.1]; RWHAP2_RWHAP2_CHRB2G013520 (fragment) [CAP4468066.1]; RWHAP2_RWHAP2_CHRB3G041540 [CAP4480237.1]; RWHAP2_RWHAP2_CHRB6G036760 (fragment) [CAP4501619.1]; RWHAP2_RWHAP2_CHRB2G083470 [CAP4474015.1]; RWHAP2_RWHAP2_CHRB7G001620 [CAP4506082.1]; RWHAP2_RWHAP2_CHRB4G075620 (fragment) [CAP4488205.1]; RWHAP2_RWHAP2_CHRB1G068440 [CAP4465457.1]; RWHAP2_RWHAP2_CHRB5G060230 [CAP4494130.1]; RWHAP2_RWHAP2_CHRB3G041310 (fragment) [CAP4480215.1]; RWHAP2_RWHAP2_CHRB2G083510 (fragment) [CAP4474019.1]; RWHAP2_RWHAP2_CHRB4G070050 (fragment) [CAP4487725.1]; RWHAP2_RWHAP2_CHRB2G067380 [CAP4472638.1]; RWHAP2_RWHAP2_CHRB4G070060 (fragment) [CAP4487726.1]; RWHAP2_RWHAP2_CHRB3G041490 (fragment) [CAP4480233.1]; RWHAP2_RWHAP2_CHRB3G041470 [CAP4480231.1]; RWHAP2_RWHAP2_CHRB4G070130 [CAP4487731.1]; RWHAP2_RWHAP2_CHRB7G001630 (fragment) [CAP4506083.1]; RWHAP2_RWHAP2_CHRB2G013500 (fragment) [CAP4468064.1]; RWHAP2_RWHAP2_CHRB7G001650 (fragment) [CAP4506085.1]; RWHAP2_RWHAP2_CHRB3G041500 (fragment) [CAP4480234.1]; RWHAP2_RWHAP2_CHRB4G052380 [CAP4486192.1]; RWHAP2_RWHAP2_CHRB3G041340 [CAP4480218.1]; RWHAP2_RWHAP2_CHRB3G041410 [CAP4480225.1]; RWHAP2_RWHAP2_CHRB7G012590 [CAP4507015.1]; RWHAP2_RWHAP2_CHRB2G083880 [CAP4474053.1]; RWHAP2_RWHAP2_CHRB2G005130 [CAP4467335.1]; RWHAP2_RWHAP2_CHRB4G037430 [CAP4484921.1]; RWHAP2_RWHAP2_CHRB5G019970 [CAP4490604.1]
GH17+CBM43 (28): RWHAP2_RWHAP2_CHRB2G046260 [CAP4470842.1]; RWHAP2_RWHAP2_CHRB7G046110 [CAP4509917.1]; RWHAP2_RWHAP2_CHRB2G015830 [CAP4468265.1]; RWHAP2_RWHAP2_CHRB2G093870 [CAP4474901.1]; RWHAP2_RWHAP2_CHRB6G050060 [CAP4502732.1]; RWHAP2_RWHAP2_CHRB5G054540 [CAP4493639.1]; RWHAP2_RWHAP2_CHRB6G023690 (fragment) [CAP4500493.1]; RWHAP2_RWHAP2_CHRB3G052250 [CAP4480879.1]; RWHAP2_RWHAP2_CHRB2G046440 [CAP4470856.1]; RWHAP2_RWHAP2_CHRB4G077040 [CAP4488325.1]; RWHAP2_RWHAP2_CHRB2G010170 [CAP4467770.1]; RWHAP2_RWHAP2_CHRB5G086290 [CAP4496363.1]; RWHAP2_RWHAP2_CHRB1G066020 [CAP4465265.1]; RWHAP2_RWHAP2_CHRB5G110440 [CAP4498421.1]; RWHAP2_RWHAP2_CHRB3G062300 [CAP4481710.1]; RWHAP2_RWHAP2_CHRB1G065990 [CAP4465262.1]; RWHAP2_RWHAP2_CHRB4G000040 [CAP4481741.1]; RWHAP2_RWHAP2_CHRB6G071580 [CAP4504608.1]; RWHAP2_RWHAP2_CHRB5G000230 [CAP4488887.1]; RWHAP2_RWHAP2_CHRB1G082100 [CAP4466624.1]; RWHAP2_RWHAP2_CHRB2G046450 [CAP4470857.1]; RWHAP2_RWHAP2_CHRB2G008790 (fragment) [CAP4467649.1]; RWHAP2_RWHAP2_CHRB5G001110 [CAP4488966.1]; RWHAP2_RWHAP2_CHRB2G046410 [CAP4470854.1]; RWHAP2_RWHAP2_CHRB6G085970 [CAP4505861.1]; RWHAP2_RWHAP2_CHRB5G004080 [CAP4489227.1]; RWHAP2_RWHAP2_CHRB2G008760 [CAP4467646.1]; RWHAP2_RWHAP2_CHRB5G095410 [CAP4497098.1]
GH18 (23): RWHAP2_RWHAP2_CHRB5G082840 [CAP4496072.1]; RWHAP2_RWHAP2_CHRB2G091300 [CAP4474683.1]; RWHAP2_RWHAP2_CHRB5G082820 [CAP4496070.1]; RWHAP2_RWHAP2_CHRB1G078550 [CAP4466315.1]; RWHAP2_RWHAP2_CHRB5G083040 [CAP4496088.1]; RWHAP2_RWHAP2_CHRB5G083010 [CAP4496085.1]; RWHAP2_RWHAP2_CHRB1G079480 [CAP4466398.1]; RWHAP2_RWHAP2_CHRB1G054750 [CAP4464292.1]; RWHAP2_RWHAP2_CHRB2G050920 [CAP4471244.1]; RWHAP2_RWHAP2_CHRB4G021310 [CAP4483540.1]; RWHAP2_RWHAP2_CHRB3G046300 (fragment) [CAP4480643.1]; RWHAP2_RWHAP2_CHRB3G006290 [CAP4477212.1]; RWHAP2_RWHAP2_CHRB2G002240 [CAP4467082.1]; RWHAP2_RWHAP2_CHRB2G002280 [CAP4467085.1]; RWHAP2_RWHAP2_CHRB5G083070 [CAP4496091.1]; RWHAP2_RWHAP2_CHRB2G002260 [CAP4467084.1]; RWHAP2_RWHAP2_CHRB1G054920 [CAP4464306.1]; RWHAP2_RWHAP2_CHRB1G054770 [CAP4464293.1]; RWHAP2_RWHAP2_CHRB2G048170 (fragment) [CAP4471006.1]; RWHAP2_RWHAP2_CHRB2G002230 [CAP4467081.1]; RWHAP2_RWHAP2_CHRB2G072120 [CAP4473044.1]; RWHAP2_RWHAP2_CHRB1G079320 [CAP4466382.1]; RWHAP2_RWHAP2_CHRB6G070030 [CAP4504472.1]
GH19 (11): RWHAP2_RWHAP2_CHRB7G050040 [CAP4510272.1]; RWHAP2_RWHAP2_CHRB2G017490 (fragment) [CAP4468400.1]; RWHAP2_RWHAP2_CHRB4G052050 (fragment) [CAP4486163.1]; RWHAP2_RWHAP2_CHRB3G043680 [CAP4480414.1]; RWHAP2_RWHAP2_CHRB4G052060 (fragment) [CAP4486164.1]; RWHAP2_RWHAP2_CHRB4G033010 [CAP4484536.1]; RWHAP2_RWHAP2_CHRB2G017460 (fragment) [CAP4468397.1]; RWHAP2_RWHAP2_CHRB2G017510 (fragment) [CAP4468402.1]; RWHAP2_RWHAP2_CHRB2G017410 [CAP4468392.1]; RWHAP2_RWHAP2_CHRB6G044710 (fragment) [CAP4502282.1]; RWHAP2_RWHAP2_CHRB6G044700 (fragment) [CAP4502281.1]
GH20 (2): RWHAP2_RWHAP2_CHRB1G064180 [CAP4465104.1]; RWHAP2_RWHAP2_CHRB7G084470 [CAP4513253.1]
GH27 (6): RWHAP2_RWHAP2_CHRB4G083250 [CAP4488852.1]; RWHAP2_RWHAP2_CHRB6G034430 [CAP4501407.1]; RWHAP2_RWHAP2_CHRB1G071580 [CAP4465727.1]; RWHAP2_RWHAP2_CHRB3G006060 [CAP4477190.1]; RWHAP2_RWHAP2_CHRB4G016170 [CAP4483106.1]; RWHAP2_RWHAP2_CHRB4G064370 [CAP4487218.1]
GH28 (80): RWHAP2_RWHAP2_CHRB4G055160 [CAP4486415.1]; RWHAP2_RWHAP2_CHRB1G012720 [CAP4460634.1]; RWHAP2_RWHAP2_CHRB3G009240 [CAP4477476.1]; RWHAP2_RWHAP2_CHRB5G027980 (fragment) [CAP4491300.1]; RWHAP2_RWHAP2_CHRB4G050850 (fragment) [CAP4486056.1]; RWHAP2_RWHAP2_CHRB2G051270 (fragment) [CAP4471276.1]; RWHAP2_RWHAP2_CHRB2G014570 [CAP4468158.1]; RWHAP2_RWHAP2_CHRB5G003720 [CAP4489197.1]; RWHAP2_RWHAP2_CHRB2G043830 [CAP4470629.1]; RWHAP2_RWHAP2_CHRB6G054570 [CAP4503138.1]; RWHAP2_RWHAP2_CHRB3G009190 [CAP4477473.1]; RWHAP2_RWHAP2_CHRB2G109450 [CAP4476220.1]; RWHAP2_RWHAP2_CHRB4G040120 (fragment) [CAP4485148.1]; RWHAP2_RWHAP2_CHRB2G043840 [CAP4470630.1]; RWHAP2_RWHAP2_CHRB2G001370 [CAP4467003.1]; RWHAP2_RWHAP2_CHRB3G038310 (fragment) [CAP4479955.1]; RWHAP2_RWHAP2_CHRB7G023210 [CAP4507951.1]; RWHAP2_RWHAP2_CHRB1G021720 [CAP4461398.1]; RWHAP2_RWHAP2_CHRB2G045440 [CAP4470769.1]; RWHAP2_RWHAP2_CHRB3G043880 (fragment) [CAP4480430.1]; RWHAP2_RWHAP2_CHRB4G077440 [CAP4488357.1]; RWHAP2_RWHAP2_CHRB3G038320 (fragment) [CAP4479956.1]; RWHAP2_RWHAP2_CHRB2G079440 (fragment) [CAP4473671.1]; RWHAP2_RWHAP2_CHRB3G037120 (fragment) [CAP4479850.1]; RWHAP2_RWHAP2_CHRB6G063330 [CAP4503885.1]; RWHAP2_RWHAP2_CHRB2G045400 (fragment) [CAP4470765.1]; RWHAP2_RWHAP2_CHRB2G068270 [CAP4472722.1]; RWHAP2_RWHAP2_CHRB2G045520 [CAP4470777.1]; RWHAP2_RWHAP2_CHRB6G006000 (fragment) [CAP4499024.1]; RWHAP2_RWHAP2_CHRB4G075020 [CAP4488151.1]; RWHAP2_RWHAP2_CHRB2G043810 [CAP4470627.1]; RWHAP2_RWHAP2_CHRB2G083050 [CAP4473980.1]; RWHAP2_RWHAP2_CHRB2G051240 (fragment) [CAP4471274.1]; RWHAP2_RWHAP2_CHRB4G040210 [CAP4485157.1]; RWHAP2_RWHAP2_CHRB1G053650 [CAP4464192.1]; RWHAP2_RWHAP2_CHRB4G064520 (fragment) [CAP4487231.1]; RWHAP2_RWHAP2_CHRB3G038200 (fragment) [CAP4479946.1]; RWHAP2_RWHAP2_CHRB4G058490 (fragment) [CAP4486709.1]; RWHAP2_RWHAP2_CHRB6G054650 (fragment) [CAP4503143.1]; RWHAP2_RWHAP2_CHRB6G054640 (fragment) [CAP4503142.1]; RWHAP2_RWHAP2_CHRB2G045200 (fragment) [CAP4470747.1]; RWHAP2_RWHAP2_CHRB3G043870 (fragment) [CAP4480429.1]; RWHAP2_RWHAP2_CHRB6G005000 [CAP4498940.1]; RWHAP2_RWHAP2_CHRB2G073330 (fragment) [CAP4473145.1]; RWHAP2_RWHAP2_CHRB3G045330 [CAP4480556.1]; RWHAP2_RWHAP2_CHRB1G078570 [CAP4466317.1]; RWHAP2_RWHAP2_CHRB6G063160 [CAP4503869.1]; RWHAP2_RWHAP2_CHRB4G051220 [CAP4486089.1]; RWHAP2_RWHAP2_CHRB2G051260 (fragment) [CAP4471275.1]; RWHAP2_RWHAP2_CHRB5G099690 (fragment) [CAP4497468.1]; RWHAP2_RWHAP2_CHRB6G006010 (fragment) [CAP4499025.1]; RWHAP2_RWHAP2_CHRB4G068750 (fragment) [CAP4487606.1]; RWHAP2_RWHAP2_CHRB6G060660 [CAP4503662.1]; RWHAP2_RWHAP2_CHRB2G092180 [CAP4474762.1]; RWHAP2_RWHAP2_CHRB4G019930 (fragment) [CAP4483417.1]; RWHAP2_RWHAP2_CHRB2G000520 [CAP4466921.1]; RWHAP2_RWHAP2_CHRB2G043800 [CAP4470626.1]; RWHAP2_RWHAP2_CHRB7G009880 [CAP4506795.1]; RWHAP2_RWHAP2_CHRB1G078560 (fragment) [CAP4466316.1]; RWHAP2_RWHAP2_CHRB2G000510 [CAP4466920.1]; RWHAP2_RWHAP2_CHRB7G020970 [CAP4507755.1]; RWHAP2_RWHAP2_CHRB2G045270 (fragment) [CAP4470754.1]; RWHAP2_RWHAP2_CHRB1G021730 (fragment) [CAP4461399.1]; RWHAP2_RWHAP2_CHRB2G073340 (fragment) [CAP4473146.1]; RWHAP2_RWHAP2_CHRB2G045410 (fragment) [CAP4470766.1]; RWHAP2_RWHAP2_CHRB4G019940 [CAP4483418.1]; RWHAP2_RWHAP2_CHRB5G056100 (fragment) [CAP4493769.1]; RWHAP2_RWHAP2_CHRB5G038160 [CAP4492199.1]; RWHAP2_RWHAP2_CHRB4G020090 [CAP4483429.1]; RWHAP2_RWHAP2_CHRB6G047080 [CAP4502488.1]; RWHAP2_RWHAP2_CHRB2G005590 [CAP4467371.1]; RWHAP2_RWHAP2_CHRB2G021090 [CAP4468711.1]; RWHAP2_RWHAP2_CHRB1G002210 [CAP4459731.1]; RWHAP2_RWHAP2_CHRB2G092200 [CAP4474763.1]; RWHAP2_RWHAP2_CHRB2G079450 (fragment) [CAP4473672.1]; RWHAP2_RWHAP2_CHRB2G095160 (fragment) [CAP4475012.1]; RWHAP2_RWHAP2_CHRB4G040130 (fragment) [CAP4485149.1]; RWHAP2_RWHAP2_CHRB2G045290 (fragment) [CAP4470756.1]; RWHAP2_RWHAP2_CHRB5G056090 (fragment) [CAP4493768.1]; RWHAP2_RWHAP2_CHRB4G050860 (fragment) [CAP4486057.1]
GH29 (6): RWHAP2_RWHAP2_CHRB1G075870 [CAP4466081.1]; RWHAP2_RWHAP2_CHRB5G076870 [CAP4495568.1]; RWHAP2_RWHAP2_CHRB1G075910 (fragment) [CAP4466084.1]; RWHAP2_RWHAP2_CHRB1G075830 (fragment) [CAP4466077.1]; RWHAP2_RWHAP2_CHRB4G015640 (fragment) [CAP4483057.1]; RWHAP2_RWHAP2_CHRB1G075900 (fragment) [CAP4466083.1]
GH31 (9): RWHAP2_RWHAP2_CHRB7G043490 [CAP4509687.1]; RWHAP2_RWHAP2_CHRB5G025720 [CAP4491102.1]; RWHAP2_RWHAP2_CHRB5G028230 [CAP4491321.1]; RWHAP2_RWHAP2_CHRB2G053220 [CAP4471443.1]; RWHAP2_RWHAP2_CHRB2G056560 [CAP4471720.1]; RWHAP2_RWHAP2_CHRB5G025710 [CAP4491101.1]; RWHAP2_RWHAP2_CHRB5G025780 [CAP4491107.1]; RWHAP2_RWHAP2_CHRB5G025730 [CAP4491103.1]; RWHAP2_RWHAP2_CHRB4G066780 [CAP4487429.1]
GH32 (7): RWHAP2_RWHAP2_CHRB3G028950 [CAP4479167.1]; RWHAP2_RWHAP2_CHRB1G074130 [CAP4465940.1]; RWHAP2_RWHAP2_CHRB7G029480 [CAP4508486.1]; RWHAP2_RWHAP2_CHRB3G028940 [CAP4479166.1]; RWHAP2_RWHAP2_CHRB2G076510 [CAP4473421.1]; RWHAP2_RWHAP2_CHRB1G074120 (fragment) [CAP4465939.1]; RWHAP2_RWHAP2_CHRB2G076540 (fragment) [CAP4473424.1]
GH33 (2): RWHAP2_RWHAP2_CHRB4G025610 (fragment) [CAP4483899.1]; RWHAP2_RWHAP2_CHRB4G025630 (fragment) [CAP4483901.1]
GH35 (34): RWHAP2_RWHAP2_CHRB4G006180 (fragment) [CAP4482263.1]; RWHAP2_RWHAP2_CHRB7G078750 (fragment) [CAP4512758.1]; RWHAP2_RWHAP2_CHRB2G020740 [CAP4468681.1]; RWHAP2_RWHAP2_CHRB5G080310 (fragment) [CAP4495847.1]; RWHAP2_RWHAP2_CHRB6G002960 (fragment) [CAP4498768.1]; RWHAP2_RWHAP2_CHRB6G026670 [CAP4500744.1]; RWHAP2_RWHAP2_CHRB5G010020 [CAP4489743.1]; RWHAP2_RWHAP2_CHRB2G075920 [CAP4473365.1]; RWHAP2_RWHAP2_CHRB2G053320 [CAP4471451.1]; RWHAP2_RWHAP2_CHRB6G015620 (fragment) [CAP4499830.1]; RWHAP2_RWHAP2_CHRB6G072810 [CAP4504722.1]; RWHAP2_RWHAP2_CHRB2G011880 [CAP4467921.1]; RWHAP2_RWHAP2_CHRB2G014820 (fragment) [CAP4468182.1]; RWHAP2_RWHAP2_CHRB2G014650 [CAP4468166.1]; RWHAP2_RWHAP2_CHRB5G041340 [CAP4492488.1]; RWHAP2_RWHAP2_CHRB3G030050 [CAP4479254.1]; RWHAP2_RWHAP2_CHRB2G014780 [CAP4468178.1]; RWHAP2_RWHAP2_CHRB3G010770 [CAP4477607.1]; RWHAP2_RWHAP2_CHRB4G003680 (fragment) [CAP4482054.1]; RWHAP2_RWHAP2_CHRB4G021750 (fragment) [CAP4483576.1]; RWHAP2_RWHAP2_CHRB2G011870 [CAP4467920.1]; RWHAP2_RWHAP2_CHRB4G038860 [CAP4485046.1]; RWHAP2_RWHAP2_CHRB5G046620 (fragment) [CAP4492946.1]; RWHAP2_RWHAP2_CHRB5G026400 (fragment) [CAP4491156.1]; RWHAP2_RWHAP2_CHRB5G041350 [CAP4492489.1]; RWHAP2_RWHAP2_CHRB1G044930 (fragment) [CAP4463413.1]; RWHAP2_RWHAP2_CHRB2G053400 [CAP4471459.1]; RWHAP2_RWHAP2_CHRB4G040290 [CAP4485164.1]; RWHAP2_RWHAP2_CHRB6G065790 [CAP4504098.1]; RWHAP2_RWHAP2_CHRB4G008460 (fragment) [CAP4482450.1]; RWHAP2_RWHAP2_CHRB7G071910 (fragment) [CAP4512142.1]; RWHAP2_RWHAP2_CHRB5G079650 [CAP4495799.1]; RWHAP2_RWHAP2_CHRB2G082610 (fragment) [CAP4473940.1]; RWHAP2_RWHAP2_CHRB2G076460 [CAP4473417.1]
GH36 (14): RWHAP2_RWHAP2_CHRB5G000180 (fragment) [CAP4488882.1]; RWHAP2_RWHAP2_CHRB5G001050 (fragment) [CAP4488960.1]; RWHAP2_RWHAP2_CHRB3G045970 (fragment) [CAP4480613.1]; RWHAP2_RWHAP2_CHRB3G045950 [CAP4480611.1]; RWHAP2_RWHAP2_CHRB3G038250 [CAP4479950.1]; RWHAP2_RWHAP2_CHRB7G018710 [CAP4507567.1]; RWHAP2_RWHAP2_CHRB5G000190 (fragment) [CAP4488883.1]; RWHAP2_RWHAP2_CHRB7G017490 [CAP4507455.1]; RWHAP2_RWHAP2_CHRB5G100110 [CAP4497507.1]; RWHAP2_RWHAP2_CHRB1G049860 [CAP4463848.1]; RWHAP2_RWHAP2_CHRB2G008960 [CAP4467662.1]; RWHAP2_RWHAP2_CHRB2G110330 [CAP4476295.1]; RWHAP2_RWHAP2_CHRB2G004390 [CAP4467271.1]; RWHAP2_RWHAP2_CHRB5G001060 (fragment) [CAP4488961.1]
GH37 (1): RWHAP2_RWHAP2_CHRB7G011160 [CAP4506896.1]
GH38 (9): RWHAP2_RWHAP2_CHRB7G014310 (fragment) [CAP4507172.1]; RWHAP2_RWHAP2_CHRB2G114120 [CAP4476620.1]; RWHAP2_RWHAP2_CHRB7G014300 (fragment) [CAP4507171.1]; RWHAP2_RWHAP2_CHRB7G014210 [CAP4507162.1]; RWHAP2_RWHAP2_CHRB2G019360 [CAP4468556.1]; RWHAP2_RWHAP2_CHRB2G114130 [CAP4476621.1]; RWHAP2_RWHAP2_CHRB7G014230 [CAP4507164.1]; RWHAP2_RWHAP2_CHRB2G019400 [CAP4468560.1]; RWHAP2_RWHAP2_CHRB2G106610 [CAP4475985.1]
GH43 (1): RWHAP2_RWHAP2_CHRB2G032170 [CAP4469642.1]
GH47 (11): RWHAP2_RWHAP2_CHRB2G083290 (fragment) [CAP4474000.1]; RWHAP2_RWHAP2_CHRB7G003460 [CAP4506239.1]; RWHAP2_RWHAP2_CHRB2G083280 (fragment) [CAP4473999.1]; RWHAP2_RWHAP2_CHRB5G019580 (fragment) [CAP4490570.1]; RWHAP2_RWHAP2_CHRB7G020910 (fragment) [CAP4507750.1]; RWHAP2_RWHAP2_CHRB4G045570 (fragment) [CAP4485620.1]; RWHAP2_RWHAP2_CHRB5G019540 (fragment) [CAP4490569.1]; RWHAP2_RWHAP2_CHRB2G048600 (fragment) [CAP4471046.1]; RWHAP2_RWHAP2_CHRB4G019540 [CAP4483384.1]; RWHAP2_RWHAP2_CHRB2G083310 (fragment) [CAP4474001.1]; RWHAP2_RWHAP2_CHRB4G005660 [CAP4482227.1]
GH51 (1): RWHAP2_RWHAP2_CHRB3G057600 [CAP4481305.1]
GH63 (1): RWHAP2_RWHAP2_CHRB4G060770 [CAP4486900.1]
GH77 (1): RWHAP2_RWHAP2_CHRB2G044690 [CAP4470705.1]
GH79 (11): RWHAP2_RWHAP2_CHRB7G007010 (fragment) [CAP4506543.1]; RWHAP2_RWHAP2_CHRB4G070910 [CAP4487795.1]; RWHAP2_RWHAP2_CHRB7G006890 (fragment) [CAP4506533.1]; RWHAP2_RWHAP2_CHRB7G006910 (fragment) [CAP4506535.1]; RWHAP2_RWHAP2_CHRB6G067170 [CAP4504217.1]; RWHAP2_RWHAP2_CHRB7G056990 (fragment) [CAP4510867.1]; RWHAP2_RWHAP2_CHRB2G003640 [CAP4467200.1]; RWHAP2_RWHAP2_CHRB3G056360 (fragment) [CAP4481215.1]; RWHAP2_RWHAP2_CHRB3G039200 (fragment) [CAP4480036.1]; RWHAP2_RWHAP2_CHRB1G001830 (fragment) [CAP4459696.1]; RWHAP2_RWHAP2_CHRB7G007000 (fragment) [CAP4506542.1]
GH81 (9): RWHAP2_RWHAP2_CHRB2G099950 (fragment) [CAP4475407.1]; RWHAP2_RWHAP2_CHRB3G052590 (fragment) [CAP4480903.1]; RWHAP2_RWHAP2_CHRB3G054400 (fragment) [CAP4481051.1]; RWHAP2_RWHAP2_CHRB4G029660 (fragment) [CAP4484244.1]; RWHAP2_RWHAP2_CHRB3G052580 (fragment) [CAP4480902.1]; RWHAP2_RWHAP2_CHRB2G103800 [CAP4475747.1]; RWHAP2_RWHAP2_CHRB2G103810 [CAP4475748.1]; RWHAP2_RWHAP2_CHRB3G054390 (fragment) [CAP4481050.1]; RWHAP2_RWHAP2_CHRB2G099970 (fragment) [CAP4475409.1]
GH85 (1): RWHAP2_RWHAP2_CHRB1G070490 [CAP4465627.1]
GH89 (2): RWHAP2_RWHAP2_CHRB7G003580 [CAP4506249.1]; RWHAP2_RWHAP2_CHRB1G003750 [CAP4459858.1]
GH95 (1): RWHAP2_RWHAP2_CHRB6G012320 [CAP4499552.1]
GH100 (8): RWHAP2_RWHAP2_CHRB7G059330 [CAP4511073.1]; RWHAP2_RWHAP2_CHRB6G005150 [CAP4498954.1]; RWHAP2_RWHAP2_CHRB3G008960 (fragment) [CAP4477451.1]; RWHAP2_RWHAP2_CHRB5G058960 [CAP4494016.1]; RWHAP2_RWHAP2_CHRB1G057230 [CAP4464496.1]; RWHAP2_RWHAP2_CHRB3G008980 (fragment) [CAP4477452.1]; RWHAP2_RWHAP2_CHRB4G054720 [CAP4486377.1]; RWHAP2_RWHAP2_CHRB6G074020 [CAP4504816.1]
GH116 (3): RWHAP2_RWHAP2_CHRB5G005160 (fragment) [CAP4489314.1]; RWHAP2_RWHAP2_CHRB7G083090 [CAP4513137.1]; RWHAP2_RWHAP2_CHRB4G001100 [CAP4481836.1]
GH123 (1): RWHAP2_RWHAP2_CHRB6G071350 [CAP4504587.1]
GH146 (2): RWHAP2_RWHAP2_CHRB5G102730 [CAP4497732.1]; RWHAP2_RWHAP2_CHRB5G102740 [CAP4497733.1]
GH152 (26): RWHAP2_RWHAP2_CHRB5G085130 [CAP4496263.1]; RWHAP2_RWHAP2_CHRB6G003460 [CAP4498813.1]; RWHAP2_RWHAP2_CHRB3G024670 [CAP4478796.1]; RWHAP2_RWHAP2_CHRB6G003440 [CAP4498812.1]; RWHAP2_RWHAP2_CHRB7G025420 [CAP4508131.1]; RWHAP2_RWHAP2_CHRB2G106210 [CAP4475949.1]; RWHAP2_RWHAP2_CHRB3G041320 [CAP4480216.1]; RWHAP2_RWHAP2_CHRB2G069680 (fragment) [CAP4472843.1]; RWHAP2_RWHAP2_CHRB7G025440 [CAP4508133.1]; RWHAP2_RWHAP2_CHRB7G002040 [CAP4506116.1]; RWHAP2_RWHAP2_CHRB1G055510 (fragment) [CAP4464353.1]; RWHAP2_RWHAP2_CHRB2G019520 [CAP4468571.1]; RWHAP2_RWHAP2_CHRB2G069660 [CAP4472841.1]; RWHAP2_RWHAP2_CHRB6G063880 [CAP4503934.1]; RWHAP2_RWHAP2_CHRB7G010300 (fragment) [CAP4506833.1]; RWHAP2_RWHAP2_CHRB3G018340 [CAP4478275.1]; RWHAP2_RWHAP2_CHRB3G041460 [CAP4480230.1]; RWHAP2_RWHAP2_CHRB2G019560 [CAP4468574.1]; RWHAP2_RWHAP2_CHRB6G070940 [CAP4504551.1]; RWHAP2_RWHAP2_CHRB4G011300 [CAP4482677.1]; RWHAP2_RWHAP2_CHRB1G055530 (fragment) [CAP4464354.1]; RWHAP2_RWHAP2_CHRB6G074230 [CAP4504830.1]; RWHAP2_RWHAP2_CHRB3G041520 [CAP4480235.1]; RWHAP2_RWHAP2_CHRB7G010390 [CAP4506841.1]; RWHAP2_RWHAP2_CHRB7G025400 [CAP4508129.1]; RWHAP2_RWHAP2_CHRB6G074260 [CAP4504831.1]
GH188 (1): RWHAP2_RWHAP2_CHRB7G031170 [CAP4508618.1]
GHnc (3): RWHAP2_RWHAP2_CHRB5G032670 [CAP4491708.1]; RWHAP2_RWHAP2_CHRB1G056050 (fragment) [CAP4464401.1]; RWHAP2_RWHAP2_CHRB4G071630 [CAP4487858.1]
GHnc+GT64 (1): RWHAP2_RWHAP2_CHRB1G029460 [CAP4462066.1]

This is Rosa luciae x Rosa x odorata (part 1 of 3).